Organism: Streptomyces roseochromogenus subsp. oscitans DS 12.976. Proteins placed by automatic annotation (unreviewed entries).

Member: purine-nucleoside phosphorylase (EC 2.4.2.1). Genes: M878_26570 (V6K3C6)
  a purine D-ribonucleoside + phosphate = a purine nucleobase + alpha-D-ribose 1-phosphate [RHEA:19805]
Member: purine-nucleoside phosphorylase (EC 2.4.2.1). Genes: M878_15905 (V6KKF0)
  a purine 2'-deoxy-D-ribonucleoside + phosphate = a purine nucleobase + 2-deoxy-alpha-D-ribose 1-phosphate [RHEA:36431]

Pathway: purine nucleoside salvage (purine metabolism) in Streptomyces roseochromogenus subsp. oscitans DS 12.976.
